Acetyl-CoA biosynthesis in Mesotoga prima MesG1.Ag.4.2

Class: Metabolic intermediate biosynthesis. Proteins placed by automatic annotation (unreviewed entries).

Sub-pathway: acetyl-CoA from acetate
Step 1 of 2: acetate kinase (EC 2.7.2.1). Genes: ackA (Theba_0428, I2F2K3)
  acetate + ATP = acetyl phosphate + ADP [RHEA:11352]
